Glyoxylate cycle in Aspergillus bombycis

Class: Carbohydrate metabolism. Proteins placed by automatic annotation (unreviewed entries).

Sub-pathway: (S)-malate from isocitrate
Step 2 of 2: malate synthase (EC 2.3.3.9). Genes: ABOM_006924 (A0A1F7ZY96)
  glyoxylate + acetyl-CoA + H2O = (S)-malate + CoA + H(+) [RHEA:18181]
